Organism: Avicennia marina
Source: MapMan bin assignment (PLAZA 5.0)

Subgroup 1 (3):
MSTRG.10676 MSTRG.11134 MSTRG.22737

Subgroup 2 (2):
MSTRG.13811, MSTRG.17225

Subgroup 3 (3):
MSTRG.25278, MSTRG.1143, MSTRG.2737

Subgroup 4 (2):
MSTRG.21784, MSTRG.27968

MapMan bin: Lipid metabolism > lipid degradation > phospholipase activities > phospholipase D activities
Identifier: 5.7.2.4
Parent bin: Lipid metabolism > lipid degradation > phospholipase activities
Child terms with annotated genes: Lipid metabolism > lipid degradation > phospholipase activities > phospholipase D activities > phospholipase D (PLD-alpha) (3); Lipid metabolism > lipid degradation > phospholipase activities > phospholipase D activities > phospholipase D (PLD-beta/gamma) (2); Lipid metabolism > lipid degradation > phospholipase activities > phospholipase D activities > phospholipase D (PLD-delta) (3); Lipid metabolism > lipid degradation > phospholipase activities > phospholipase D activities > phospholipase D (PLD-zeta) (2)
